A KEGG organism pathway
Organism: Spirosoma montaniterrae (Prokaryotes > Bacteria > Bacteroidota > Spirosoma)
Derived from the reference map by orthology, which does not show that the pathway is active here.

Reaction sequence 1 (genes listed for only part of it)
(1) L-Tyrosine <=> 3-(4-Hydroxyphenyl)pyruvate. L-Tyrosine + 2-Oxoglutarate <=> 3-(4-Hydroxyphenyl)pyruvate + L-Glutamate (R00734, EC 2.6.1.1, 2.6.1.9). Catalysed by aspartate aminotransferase: AWR27_19345; histidinol-phosphate aminotransferase: AWR27_04490, AWR27_04670, AWR27_18390.
(2) 3-(4-Hydroxyphenyl)pyruvate => Homogentisate. 3-(4-Hydroxyphenyl)pyruvate + Oxygen <=> Homogentisate + CO2 (R02521, EC 1.13.11.27). Catalysed by 4-hydroxyphenylpyruvate dioxygenase: AWR27_00915.
(3) Homogentisate => 4-Maleylacetoacetate. Homogentisate + Oxygen <=> 4-Maleylacetoacetate (R02519, EC 1.13.11.5). Catalysed by homogentisate 1,2-dioxygenase: AWR27_00920.
(4) 4-Maleylacetoacetate => 4-Fumarylacetoacetate. Reaction R03181. No gene is listed for this step.
(5) 4-Fumarylacetoacetate => Acetoacetate + Fumarate. Acetoacetate + Fumarate <=> 4-Fumarylacetoacetate + H2O (R01364, EC 3.7.1.2). Catalysed by fumarylacetoacetase: AWR27_00900.

Further reactions
Tyramine => 4-Hydroxyphenylacetaldehyde. Tyramine + H2O + Oxygen <=> 4-Hydroxyphenylacetaldehyde + Ammonia + Hydrogen peroxide (R02382, EC 1.4.3.4). Catalysed by monoamine oxidase: AWR27_18395, AWR27_20525.
2,4-Dihydroxyhept-2-enedioate => Succinate semialdehyde. Succinate semialdehyde + Pyruvate <=> 2,4-Dihydroxyhept-2-enedioate (R01647, EC 4.1.2.52). Catalysed by 4-hydroxy-2-oxoheptanedioate aldolase: AWR27_03900, AWR27_13280.
Succinate semialdehyde => Succinate. Succinate semialdehyde + NAD+ + H2O <=> Succinate + NADH + H+ (R00713, EC 1.2.1.16). Catalysed by succinate-semialdehyde dehydrogenase / glutarate-semialdehyde dehydrogenase: AWR27_11415.
Succinate semialdehyde => Succinate. Succinate semialdehyde + NADP+ + H2O <=> Succinate + NADPH + H+ (R00714, EC 1.2.1.16, 1.2.1.79). Catalysed by succinate-semialdehyde dehydrogenase / glutarate-semialdehyde dehydrogenase: AWR27_11415.
Dopamine => 3,4-Dihydroxyphenylacetaldehyde. Dopamine + H2O + Oxygen <=> 3,4-Dihydroxyphenylacetaldehyde + Ammonia + Hydrogen peroxide (R04300, EC 1.4.3.4). Catalysed by monoamine oxidase: AWR27_18395, AWR27_20525.
3-Methoxytyramine => 3-Methoxy-4-hydroxyphenylacetaldehyde. 3-Methoxytyramine + H2O + Oxygen <=> 3-Methoxy-4-hydroxyphenylacetaldehyde + Hydrogen peroxide + Ammonia (R04890, EC 1.4.3.4). Catalysed by monoamine oxidase: AWR27_18395, AWR27_20525.
L-Noradrenaline => 3,4-Dihydroxymandelaldehyde. L-Noradrenaline + H2O + Oxygen <=> 3,4-Dihydroxymandelaldehyde + Ammonia + Hydrogen peroxide (R02532, EC 1.4.3.4). Catalysed by monoamine oxidase: AWR27_18395, AWR27_20525.
L-Normetanephrine => 3-Methoxy-4-hydroxyphenylglycolaldehyde. L-Normetanephrine + H2O + Oxygen <=> 3-Methoxy-4-hydroxyphenylglycolaldehyde + Ammonia + Hydrogen peroxide (R04893, EC 1.4.3.4). Catalysed by monoamine oxidase: AWR27_18395, AWR27_20525.
L-Adrenaline => 3,4-Dihydroxymandelaldehyde. L-Adrenaline + H2O + Oxygen <=> 3,4-Dihydroxymandelaldehyde + Methylamine + Hydrogen peroxide (R02919, EC 1.4.3.4). Catalysed by monoamine oxidase: AWR27_18395, AWR27_20525.
L-Metanephrine => 3-Methoxy-4-hydroxyphenylglycolaldehyde. L-Metanephrine + H2O + Oxygen <=> 3-Methoxy-4-hydroxyphenylglycolaldehyde + Hydrogen peroxide + Methylamine (R04894, EC 1.4.3.4). Catalysed by monoamine oxidase: AWR27_18395, AWR27_20525.

Compounds on the reference map, across all species
Pyruvate; Succinate; L-Tyrosine; Fumarate; Phenol; Acetoacetate; Succinate semialdehyde; 3,4-Dihydroxy-L-phenylalanine; Tyramine; Hydroquinone; Homogentisate; L-Noradrenaline; 2,5-Dihydroxybenzoate; 4-Hydroxyphenylacetate; L-Adrenaline; 4-Coumarate; Dopaquinone; 4-Maleylacetoacetate; 3,5-Diiodo-L-tyrosine; 4-Fumarylacetoacetate; 3,4-Dihydroxyphenylacetate; 3-(4-Hydroxyphenyl)pyruvate; Maleic acid; L-Dopachrome; Thyroxine; Rosmarinate; Maleylpyruvate; N-Methyltyramine; Triiodothyronine; 3-Fumarylpyruvate; 3-Iodo-L-tyrosine; 2-Oxohept-3-enedioate; 4-Chlorophenylacetate; Dopamine; 4-Hydroxyphenylacetaldehyde; (R)-3-(4-Hydroxyphenyl)lactate; 3,4-Dihydroxyphenylacetaldehyde; 3-(3,4-Dihydroxyphenyl)pyruvate; 5-Carboxy-2-oxohept-3-enedioate; 5,6-Dihydroxyindole-2-carboxylate; 5-Carboxymethyl-2-hydroxymuconate; 3-Amino-3-(4-hydroxyphenyl)propanoate; 2-Hydroxy-5-carboxymethylmuconate semialdehyde; 4-(L-Alanin-3-yl)-2-hydroxy-cis,cis-muconate 6-semialdehyde; 5-(L-Alanin-3-yl)-2-hydroxy-cis,cis-muconate 6-semialdehyde; 4-Hydroxyphenylacetyl-CoA; 2-Hydroxy-3-(4-hydroxyphenyl)propenoate; 3,4-Dihydroxyphenylethyleneglycol; 3,4-Dihydroxymandelaldehyde; 5,6-Dihydroxyindole; Indole-5,6-quinone; 3,4-Dihydroxymandelate; 3-Methoxy-4-hydroxyphenylacetaldehyde; Homovanillate; 3-Methoxy-4-hydroxyphenylglycolaldehyde; 3-Methoxy-4-hydroxymandelate; Gentisate aldehyde; 3-Methoxytyramine; L-Metanephrine; L-Normetanephrine; 3-Hydroxyphenylacetate; 3-Methoxy-4-hydroxyphenylethyleneglycol; 4-Hydroxyphenylacetylglutamic acid; p-Hydroxyphenylacetylglycine; 2-Hydroxyhepta-2,4-dienedioate; 2-Carboxy-2,3-dihydro-5,6-dihydroxyindole; 4-Hydroxyphenylethanol; Salidroside; Stizolobate; Stizolobinate; Hordenine; 2,4-Dihydroxyhept-2-enedioate; 3,4-Dihydroxyphenylpropanoate; Cysteinyldopa; Phaeomelanin; Eumelanin; 5,6-Indolequinone-2-carboxylic acid; (R)-3-(3,4-Dihydroxyphenyl)lactate

This pathway is Tyrosine metabolism - Spirosoma montaniterrae.
KEGG pathway smon00350
Class: Metabolism > Amino acid metabolism

Related pathways
Citrate cycle (TCA cycle); Phenylalanine metabolism; Phenylalanine, tyrosine and tryptophan biosynthesis; Pyruvate metabolism; Butanoate metabolism
